# Cytoskeleton organisation > plastid movement

Organism: Asparagus officinalis
Source: MapMan bin assignment (PLAZA 5.0)

Cytoskeleton organisation > plastid movement > motility factor (CHUP) (1):
evm.TU.AsparagusV1_Unassigned.714.V1.1

Cytoskeleton organisation > plastid movement > accessory motility factor (KAC) (1):
evm.TU.AsparagusV1_03.385.V1.1

Cytoskeleton organisation > plastid movement > actin stability factor (PMI1) (1):
- evm.TU.AsparagusV1_01.1034.V1.1

Cytoskeleton organisation > plastid movement > actin stability co-factor (PMIR) (2):
evm.TU.AsparagusV1_01.2284.V1.1, evm.TU.AsparagusV1_08.542.V1.1

Cytoskeleton organisation > plastid movement > actin filament reorganisation factor (JAC1) (1):
evm.TU.AsparagusV1_03.2710.V1.1

Cytoskeleton organisation > plastid movement > WEB1-PMI2 actin filament reorganisation complex (1):
evm.TU.AsparagusV1_05.1160.V1.1

Identifier: 20.5
Parent bin: Cytoskeleton organisation
Child terms with annotated genes: Cytoskeleton organisation > plastid movement > motility factor (CHUP) (1); Cytoskeleton organisation > plastid movement > accessory motility factor (KAC) (1); Cytoskeleton organisation > plastid movement > actin stability factor (PMI1) (1); Cytoskeleton organisation > plastid movement > actin stability co-factor (PMIR) (2); Cytoskeleton organisation > plastid movement > actin filament reorganisation factor (JAC1) (1); Cytoskeleton organisation > plastid movement > WEB1-PMI2 actin filament reorganisation complex (1)
